Organism: Nonomuraea longispora. Proteins placed by automatic annotation (unreviewed entries).

Other members. Genes: E1267_02855 (A0A4R4NUD8)

Pathway: acetoin degradation (ketone degradation) in Nonomuraea longispora.
